# Peroxisome - Flammeovirga kamogawensis
KEGG pathway fka04146
Organism: Flammeovirga kamogawensis (Prokaryotes > Bacteria > Bacteroidota > Flammeovirga)
The steps and any description are KEGG's general ones. This genome's genes are matched to them by orthology.
Class: Cellular Processes > Transport and catabolism

## Genes
* KM029_17315: NADP-dependent isocitrate dehydrogenase [K00031; EC 1.1.1.42]
* KM029_07220: FAD-binding oxidoreductase [K00803; EC 2.5.1.26]
* KM029_06415: hydroxymethylglutaryl-CoA lyase [K01640; EC 4.1.3.4]
* KM029_06300: AMP-binding protein [K01897; EC 6.2.1.3]
* KM029_07110: AMP-binding protein [K01897; EC 6.2.1.3]
* KM029_08840: long-chain fatty acid--CoA ligase [K01897; EC 6.2.1.3]
* KM029_11765: long-chain fatty acid--CoA ligase [K01897; EC 6.2.1.3]
* KM029_24450: long-chain fatty acid--CoA ligase [K01897; EC 6.2.1.3]
* nudC (KM029_21130): NAD(+) diphosphatase [K03426; EC 3.6.1.22]
* KM029_09100: superoxide dismutase [K04564; EC 1.15.1.1]
